Organism: Labeo rohita. Proteins placed by automatic annotation (unreviewed entries).

Member: glycine hydroxymethyltransferase (EC 2.1.2.1). Genes: ROHU_013507 (A0A498L5W2)
  (6R)-5,10-methylene-5,6,7,8-tetrahydrofolate + glycine + H2O = (6S)-5,6,7,8-tetrahydrofolate + L-serine [RHEA:15481]
Member: methylenetetrahydrofolate reductase (NADPH) (EC 1.5.1.53); methylenetetrahydrofolate reductase [NAD(P)H] (EC 1.5.1.20). Genes: ROHU_029437 (A0A498LZK0)
  (6S)-5-methyl-5,6,7,8-tetrahydrofolate + NADP(+) = (6R)-5,10-methylene-5,6,7,8-tetrahydrofolate + NADPH + H(+) [RHEA:19817]
Member: formate--tetrahydrofolate ligase (EC 6.3.4.3). Genes: ROHU_020634 (A0A498MXD7)
  (6S)-5,6,7,8-tetrahydrofolate + formate + ATP = (6R)-10-formyltetrahydrofolate + ADP + phosphate [RHEA:20221]
Member: methenyltetrahydrofolate cyclohydrolase (EC 3.5.4.9); formate--tetrahydrofolate ligase (EC 6.3.4.3). Genes: ROHU_006171 (A0A498MS17)
  (6R)-5,10-methenyltetrahydrofolate + H2O = (6R)-10-formyltetrahydrofolate + H(+) [RHEA:23700]
  (6S)-5,6,7,8-tetrahydrofolate + formate + ATP = (6R)-10-formyltetrahydrofolate + ADP + phosphate [RHEA:20221]
Other members. Genes: ROHU_036275 (A0A498N951)

Pathway: tetrahydrofolate interconversion (one-carbon metabolism) in Labeo rohita.
